L-arginine biosynthesis IV (archaebacteria) in Paragemmobacter aquarius
Subsystem of Gemmobacter-aquarius (paromita98/RECONSTRUCTION-OF-GENOME-SCALE-METABOLIC-MODEL), a genome-scale metabolic model of Paragemmobacter aquarius. It holds 5 reactions and 4 genes.

1. hydrogen-carbonate:L-glutamine amido-ligase (ADP-forming, carbamate-phosphorylating), EC 6.3.5.5, 2.7.2.9
   H2O + 2 ATP + L-Glutamine + H2CO3 → Phosphate + 2 H+ + 2 ADP + L-Glutamate + Carbamoylphosphate  (cytosol)
   Genes: NZ_CP028918_1_2346940_2348097 and NZ_CP028918_1_2671439_2674762
   KEGG R00575; MetaNetX MNXR96485

2. Carbamoyl-phosphate:L-ornithine carbamoyltransferase, EC 2.1.3.3
   Carbamoylphosphate + Ornithine → Phosphate + H+ + Citrulline  (cytosol)
   KEGG R01398; MetaNetX MNXR102137

3. L-Citrulline:L-aspartate ligase (AMP-forming), EC 6.3.4.5
   ATP + Citrulline + L-Aspartate → PPi + 2 H+ + AMP + L-Argininosuccinate  (cytosol)
   Genes: NZ_CP028918_1_3623646_3622420
   MetaNetX MNXR95949

4. 2-(Nomega-L-arginino)succinate arginine-lyase (fumarate-forming), EC 4.3.2.1
   L-Argininosuccinate ⇌ Fumarate + L-Arginine  (cytosol)
   Genes: NZ_CP028918_1_3332743_3334131
   MetaNetX MNXR95948

5. rxn07456, EC 6.3.5.5, 2.7.2.9
   NH3 + 2 ATP + H2CO3 → Phosphate + 2 H+ + 2 ADP + Carbamoylphosphate  (cytosol)
   Genes: NZ_CP028918_1_2346940_2348097 and NZ_CP028918_1_2671439_2674762
   KEGG R07641; MetaNetX MNXR96486

Genes: NZ_CP028918_1_2346940_2348097, NZ_CP028918_1_2671439_2674762, NZ_CP028918_1_3332743_3334131, NZ_CP028918_1_3623646_3622420